D-erythroascorbate biosynthesis in Cryptococcus deuterogattii R265

Class: Cofactor biosynthesis. Proteins placed by automatic annotation (unreviewed entries).

Other members. Genes: CNBG_5022 (A0A095CII8)
